A KEGG organism pathway
Organism: Thermomonas brevis (Prokaryotes > Bacteria > other Gammaproteobacteria > Thermomonas)
Genes are placed on KEGG's reference pathway by orthology. The organism may not use every step.

## Reaction sequence 1
(1) Malonyl-[acyl-carrier protein] => Malonyl-[acp] methyl ester. S-Adenosyl-L-methionine + Malonyl-[acyl-carrier protein] <=> S-Adenosyl-L-homocysteine + Malonyl-[acp] methyl ester (R09543, EC 2.1.1.197). Catalysed by malonyl-CoA O-methyltransferase: bioC (H9L17_08060).
(2) Malonyl-[acp] methyl ester => 3-Ketoglutaryl-[acp] methyl ester. Malonyl-[acp] methyl ester + Malonyl-[acyl-carrier protein] <=> 3-Ketoglutaryl-[acp] methyl ester + CO2 + Acyl-carrier protein (R10115, EC 2.3.1.179, 2.3.1.41). Catalysed by 3-oxoacyl-[acyl-carrier-protein] synthase I: fabB (H9L17_14540); 3-oxoacyl-[acyl-carrier-protein] synthase II: fabF (H9L17_04380).
(3) 3-Ketoglutaryl-[acp] methyl ester => 3-Hydroxyglutaryl-[acp] methyl ester. 3-Ketoglutaryl-[acp] methyl ester + NADPH + H+ <=> 3-Hydroxyglutaryl-[acp] methyl ester + NADP+ (R10116, EC 1.1.1.100). Catalysed by 3-oxoacyl-[acyl-carrier protein] reductase: fabG (H9L17_04390), H9L17_01785.
(4) 3-Hydroxyglutaryl-[acp] methyl ester => Enoylglutaryl-[acp] methyl ester. 3-Hydroxyglutaryl-[acp] methyl ester <=> Enoylglutaryl-[acp] methyl ester + H2O (R10117, EC 4.2.1.59). Catalysed by 3-hydroxyacyl-[acyl-carrier-protein] dehydratase: fabZ (H9L17_13040).
(5) Enoylglutaryl-[acp] methyl ester => Glutaryl-[acp] methyl ester. Enoylglutaryl-[acp] methyl ester + NADPH + H+ <=> Glutaryl-[acp] methyl ester + NADP+ (R10118, EC 1.3.1.10). Catalysed by enoyl-[acyl-carrier protein] reductase I: H9L17_04615.
(6) Glutaryl-[acp] methyl ester => 3-Ketopimeloyl-[acp] methyl ester. Glutaryl-[acp] methyl ester + Malonyl-[acyl-carrier protein] <=> 3-Ketopimeloyl-[acp] methyl ester + CO2 + Acyl-carrier protein (R10119, EC 2.3.1.179, 2.3.1.41). Catalysed by 3-oxoacyl-[acyl-carrier-protein] synthase I: fabB; 3-oxoacyl-[acyl-carrier-protein] synthase II: fabF.
(7) 3-Ketopimeloyl-[acp] methyl ester => 3-Hydroxypimeloyl-[acp] methyl ester. 3-Ketopimeloyl-[acp] methyl ester + NADPH + H+ <=> 3-Hydroxypimeloyl-[acp] methyl ester + NADP+ (R10120, EC 1.1.1.100). Catalysed by 3-oxoacyl-[acyl-carrier protein] reductase: fabG, H9L17_01785.
(8) 3-Hydroxypimeloyl-[acp] methyl ester => Enoylpimeloyl-[acp] methyl ester. 3-Hydroxypimeloyl-[acp] methyl ester <=> Enoylpimeloyl-[acp] methyl ester + H2O (R10121, EC 4.2.1.59). Catalysed by 3-hydroxyacyl-[acyl-carrier-protein] dehydratase: fabZ.
(9) Enoylpimeloyl-[acp] methyl ester => Pimeloyl-[acyl-carrier protein] methyl ester. Enoylpimeloyl-[acp] methyl ester + NADPH + H+ <=> Pimeloyl-[acyl-carrier protein] methyl ester + NADP+ (R10122, EC 1.3.1.10). Catalysed by enoyl-[acyl-carrier protein] reductase I: H9L17_04615.
(10) Pimeloyl-[acyl-carrier protein] methyl ester => Pimeloyl-[acyl-carrier protein]. Pimeloyl-[acyl-carrier protein] methyl ester + H2O <=> Pimeloyl-[acyl-carrier protein] + Methanol (R09725, EC 3.1.1.85). Catalysed by pimeloyl-[acyl-carrier protein] methyl ester esterase: bioH (H9L17_08065).

## Reaction sequence 2
(1) Pimeloyl-[acyl-carrier protein] => 8-Amino-7-oxononanoate. Pimeloyl-[acyl-carrier protein] + L-Alanine <=> 8-Amino-7-oxononanoate + Acyl-carrier protein + CO2 (R10124, EC 2.3.1.47). Catalysed by 8-amino-7-oxononanoate synthase: bioF (H9L17_08115).
(2) New starting compound: Pimeloyl-CoA => 8-Amino-7-oxononanoate. Pimeloyl-CoA + L-Alanine <=> 8-Amino-7-oxononanoate + CoA + CO2 (R03210, EC 2.3.1.47). Catalysed by 8-amino-7-oxononanoate synthase: bioF.
(3) 8-Amino-7-oxononanoate => 7,8-Diaminononanoate. S-Adenosyl-L-methionine + 8-Amino-7-oxononanoate <=> S-Adenosyl-4-methylthio-2-oxobutanoate + 7,8-Diaminononanoate (R03231, EC 2.6.1.62). Catalysed by adenosylmethionine---8-amino-7-oxononanoate aminotransferase: H9L17_11630.
(4) 7,8-Diaminononanoate => Dethiobiotin. ATP + 7,8-Diaminononanoate + CO2 <=> ADP + Orthophosphate + Dethiobiotin (R03182, EC 6.3.3.3). Catalysed by dethiobiotin synthetase: bioD (H9L17_10375).
(5) Dethiobiotin => Biotin. Dethiobiotin + Sulfur donor + 2 S-Adenosyl-L-methionine + 2 e- + 2 H+ <=> Biotin + 2 L-Methionine + 2 5'-Deoxyadenosine (R01078, EC 2.8.1.6). Catalysed by biotin synthase: bioB (H9L17_08120).

## Further reactions
  8-Amino-7-(carboxyamino)nonanoate => Dethiobiotin. 8-Amino-7-(carboxyamino)nonanoate + ATP <=> Dethiobiotin + ADP + Orthophosphate (R12934, EC 6.3.3.3). Catalysed by dethiobiotin synthetase: bioD.
  Biotin => Biotinyl-5'-AMP. ATP + Biotin <=> Diphosphate + Biotinyl-5'-AMP (R01074, EC 6.3.4.15). Catalysed by BirA family transcriptional regulator, biotin operon repressor / biotin---[acetyl-CoA-carboxylase] ligase: birA (H9L17_09710).
  Biotinyl-5'-AMP => Holo-[carboxylase]. Biotinyl-5'-AMP + Apo-[carboxylase] <=> AMP + Holo-[carboxylase] (R05145, EC 6.3.4.15). Catalysed by BirA family transcriptional regulator, biotin operon repressor / biotin---[acetyl-CoA-carboxylase] ligase: birA.

Name of this pathway: Biotin metabolism - Thermomonas brevis
KEGG pathway tbv00780
Class: Metabolism > Metabolism of cofactors and vitamins

## Modules complete in this genome
  Biotin biosynthesis, pimeloyl-ACP/CoA => biotin (M00123)
  Pimeloyl-ACP biosynthesis, BioC-BioH pathway, malonyl-ACP => pimeloyl-ACP (M00572)
